# Lipoic acid metabolism - Vulpes lagopus (Arctic fox)
KEGG pathway vlg00785
Organism: Vulpes lagopus (Arctic fox) (Eukaryotes > Animals > Mammals > Carnivora)
Projected from a reference pathway through KEGG orthologs, so not all of it need apply to this organism.
Class: Metabolism > Metabolism of cofactors and vitamins

## Pyruvate oxidation, pyruvate => acetyl-CoA (module M00307, complete in this genome)
1) Pyruvate + Thiamin diphosphate => 2-(alpha-Hydroxyethyl)thiamine diphosphate. Pyruvate + Thiamin diphosphate <=> 2-(alpha-Hydroxyethyl)thiamine diphosphate + CO2 (R00014, EC 1.2.4.1). Catalysed by pyruvate dehydrogenase E1 component subunit alpha: PDHA1 (121482235); pyruvate dehydrogenase E1 component subunit beta: PDHB (121495009).
2) 2-(alpha-Hydroxyethyl)thiamine diphosphate + Enzyme N6-(lipoyl)lysine <=> [Dihydrolipoyllysine-residue acetyltransferase] S-acetyldihydrolipoyllysine + Thiamin diphosphate (R03270, EC 1.2.4.1). Catalysed by pyruvate dehydrogenase E1 component subunit alpha: PDHA1; pyruvate dehydrogenase E1 component subunit beta: PDHB.
3) [Dihydrolipoyllysine-residue acetyltransferase] S-acetyldihydrolipoyllysine => Acetyl-CoA + Enzyme N6-(dihydrolipoyl)lysine. Acetyl-CoA + Enzyme N6-(dihydrolipoyl)lysine <=> CoA + [Dihydrolipoyllysine-residue acetyltransferase] S-acetyldihydrolipoyllysine (R02569, EC 2.3.1.12). Catalysed by pyruvate dehydrogenase E2 component (dihydrolipoyllysine-residue acetyltransferase): DLAT (121499651).
Alternative to steps 1-3: Pyruvate => Acetyl-CoA. Pyruvate + CoA + NAD+ <=> Acetyl-CoA + CO2 + NADH + H+ (R00209, EC 1.2.1.104). Catalysed by pyruvate dehydrogenase E1 component subunit alpha: PDHA1; pyruvate dehydrogenase E1 component subunit beta: PDHB; dihydrolipoyl dehydrogenase: DLD (121471968); pyruvate dehydrogenase E2 component (dihydrolipoyllysine-residue acetyltransferase): DLAT.
4) Enzyme N6-(dihydrolipoyl)lysine <=> Enzyme N6-(lipoyl)lysine. Enzyme N6-(dihydrolipoyl)lysine + NAD+ <=> Enzyme N6-(lipoyl)lysine + NADH + H+ (R07618, EC 1.8.1.4). Catalysed by dihydrolipoyl dehydrogenase: DLD.

## Glycine cleavage system (module M00621, complete in this genome)
1) Glycine + Lipoylprotein <=> [Protein]-S8-aminomethyldihydrolipoyllysine + CO2 (R03425, EC 1.4.4.2). Catalysed by glycine cleavage system P protein (glycine dehydrogenase): GLDC (121494956).
2) [Protein]-S8-aminomethyldihydrolipoyllysine + Tetrahydrofolate <=> Dihydrolipoylprotein + 5,10-Methylenetetrahydrofolate + Ammonia (R04125, EC 2.1.2.10). Catalysed by glycine cleavage system T protein (aminomethyltransferase): AMT (121494180).
3) Dihydrolipoylprotein <=> Lipoylprotein. Dihydrolipoylprotein + NAD+ <=> Lipoylprotein + NADH + H+ (R03815, EC 1.8.1.4). Catalysed by dihydrolipoyl dehydrogenase: DLD.
4) From the substrate of step 2: Glycine + Tetrahydrofolate => Ammonia + 5,10-Methylenetetrahydrofolate. Glycine + Tetrahydrofolate + NAD+ <=> 5,10-Methylenetetrahydrofolate + Ammonia + CO2 + NADH + H+ (R01221, EC 1.4.1.27). Catalysed by glycine cleavage system P protein (glycine dehydrogenase): GLDC; dihydrolipoyl dehydrogenase: DLD; glycine cleavage system T protein (aminomethyltransferase): AMT; glycine cleavage system H protein: GCSH (121500797), 121501368.

## Lipoic acid biosynthesis, animals and bacteria, octanoyl-ACP => dihydrolipoyl-H => dihydrolipoyl-E2 (module M00883, partly present)
1) Octanoyl-[acp] => [Glycine cleavage system H]-N6-octanoyl-L-lysine. Octanoyl-[acp] + Glycine cleavage system H <=> [Glycine cleavage system H]-N6-octanoyl-L-lysine + Acyl-carrier protein (R12428, EC 2.3.1.181). Catalysed by lipoyl(octanoyl) transferase 2: LIPT2 (121476669).
2) [Glycine cleavage system H]-N6-octanoyl-L-lysine => Dihydrolipoylprotein. Reaction R12424. No gene is listed for this step.
3) Dihydrolipoylprotein => Enzyme N6-(dihydrolipoyl)lysine. Dihydrolipoylprotein + Lipoyl-carrier protein E2 <=> Glycine cleavage system H + Enzyme N6-(dihydrolipoyl)lysine (R12432, EC 2.3.1.204). Catalysed by lipoyltransferase 1: LIPT1 (121490809).

## Further reactions
Octanoyl-[acp] => [Lipoyl-carrier protein E2]-N6-octanoyl-L-lysine. Octanoyl-[acp] + Lipoyl-carrier protein E2 <=> [Lipoyl-carrier protein E2]-N6-octanoyl-L-lysine + Acyl-carrier protein (R12427, EC 2.3.1.181). Catalysed by lipoyltransferase 1: LIPT1.
Links Enzyme N6-(dihydrolipoyl)lysine + 2-Methylpropanoyl-CoA and [Dihydrolipoyllysine-residue (2-methylpropanoyl)transferase] S-(2-methylpropanoyl)dihydrolipoyllysine. 2-Methylpropanoyl-CoA + Enzyme N6-(dihydrolipoyl)lysine <=> CoA + [Dihydrolipoyllysine-residue (2-methylpropanoyl)transferase] S-(2-methylpropanoyl)dihydrolipoyllysine (R02662, EC 2.3.1.168). Catalysed by 2-oxoisovalerate dehydrogenase E2 component (dihydrolipoyl transacylase): DBT (121487627).
Links Enzyme N6-(dihydrolipoyl)lysine + (S)-2-Methylbutanoyl-CoA and [Dihydrolipoyllysine-residue (2-methylpropanoyl)transferase] S-(2-methylbutanoyl)dihydrolipoyllysine. (S)-2-Methylbutanoyl-CoA + Enzyme N6-(dihydrolipoyl)lysine <=> CoA + [Dihydrolipoyllysine-residue (2-methylpropanoyl)transferase] S-(2-methylbutanoyl)dihydrolipoyllysine (R03174, EC 2.3.1.168). Catalysed by 2-oxoisovalerate dehydrogenase E2 component (dihydrolipoyl transacylase): DBT.
Links Enzyme N6-(dihydrolipoyl)lysine + 3-Methylbutanoyl-CoA and [Dihydrolipoyllysine-residue (2-methylpropanoyl)transferase] S-(3-methylbutanoyl)dihydrolipoyllysine. 3-Methylbutanoyl-CoA + Enzyme N6-(dihydrolipoyl)lysine <=> CoA + [Dihydrolipoyllysine-residue (2-methylpropanoyl)transferase] S-(3-methylbutanoyl)dihydrolipoyllysine (R04097, EC 2.3.1.168). Catalysed by 2-oxoisovalerate dehydrogenase E2 component (dihydrolipoyl transacylase): DBT.
2-Oxoglutarate + Thiamin diphosphate => 3-Carboxy-1-hydroxypropyl-ThPP. 2-Oxoglutarate + Thiamin diphosphate <=> 3-Carboxy-1-hydroxypropyl-ThPP + CO2 (R00621, EC 1.2.4.2). Catalysed by 2-oxoglutarate dehydrogenase E1 component: OGDHL (121479969), OGDH (121489100).
3-Carboxy-1-hydroxypropyl-ThPP + Enzyme N6-(lipoyl)lysine <=> [Dihydrolipoyllysine-residue succinyltransferase] S-succinyldihydrolipoyllysine + Thiamin diphosphate (R03316, EC 1.2.4.2). Catalysed by 2-oxoglutarate dehydrogenase E1 component: OGDHL, OGDH.
Links Thiamin diphosphate + 3-Methyl-2-oxobutanoic acid and 2-Methyl-1-hydroxypropyl-ThPP. 3-Methyl-2-oxobutanoic acid + Thiamin diphosphate <=> 2-Methyl-1-hydroxypropyl-ThPP + CO2 (R07599, EC 1.2.4.4). Catalysed by 2-oxoisovalerate dehydrogenase E1 component subunit alpha: BCKDHA (121485072); 2-oxoisovalerate dehydrogenase E1 component subunit beta: BCKDHB (121495360).
Links 2-Methyl-1-hydroxypropyl-ThPP + Enzyme N6-(lipoyl)lysine and Thiamin diphosphate + [Dihydrolipoyllysine-residue (2-methylpropanoyl)transferase] S-(2-methylpropanoyl)dihydrolipoyllysine. 2-Methyl-1-hydroxypropyl-ThPP + Enzyme N6-(lipoyl)lysine <=> [Dihydrolipoyllysine-residue (2-methylpropanoyl)transferase] S-(2-methylpropanoyl)dihydrolipoyllysine + Thiamin diphosphate (R07600, EC 1.2.4.4). Catalysed by 2-oxoisovalerate dehydrogenase E1 component subunit alpha: BCKDHA; 2-oxoisovalerate dehydrogenase E1 component subunit beta: BCKDHB.
Links Thiamin diphosphate + 4-Methyl-2-oxopentanoate and 3-Methyl-1-hydroxybutyl-ThPP. 4-Methyl-2-oxopentanoate + Thiamin diphosphate <=> 3-Methyl-1-hydroxybutyl-ThPP + CO2 (R07601, EC 1.2.4.4). Catalysed by 2-oxoisovalerate dehydrogenase E1 component subunit alpha: BCKDHA; 2-oxoisovalerate dehydrogenase E1 component subunit beta: BCKDHB.
Links 3-Methyl-1-hydroxybutyl-ThPP + Enzyme N6-(lipoyl)lysine and Thiamin diphosphate + [Dihydrolipoyllysine-residue (2-methylpropanoyl)transferase] S-(3-methylbutanoyl)dihydrolipoyllysine. 3-Methyl-1-hydroxybutyl-ThPP + Enzyme N6-(lipoyl)lysine <=> [Dihydrolipoyllysine-residue (2-methylpropanoyl)transferase] S-(3-methylbutanoyl)dihydrolipoyllysine + Thiamin diphosphate (R07602, EC 1.2.4.4). Catalysed by 2-oxoisovalerate dehydrogenase E1 component subunit alpha: BCKDHA; 2-oxoisovalerate dehydrogenase E1 component subunit beta: BCKDHB.
Links Thiamin diphosphate + (S)-3-Methyl-2-oxopentanoic acid and 2-Methyl-1-hydroxybutyl-ThPP. (S)-3-Methyl-2-oxopentanoic acid + Thiamin diphosphate <=> 2-Methyl-1-hydroxybutyl-ThPP + CO2 (R07603, EC 1.2.4.4). Catalysed by 2-oxoisovalerate dehydrogenase E1 component subunit alpha: BCKDHA; 2-oxoisovalerate dehydrogenase E1 component subunit beta: BCKDHB.
Links 2-Methyl-1-hydroxybutyl-ThPP + Enzyme N6-(lipoyl)lysine and Thiamin diphosphate + [Dihydrolipoyllysine-residue (2-methylpropanoyl)transferase] S-(2-methylbutanoyl)dihydrolipoyllysine. 2-Methyl-1-hydroxybutyl-ThPP + Enzyme N6-(lipoyl)lysine <=> [Dihydrolipoyllysine-residue (2-methylpropanoyl)transferase] S-(2-methylbutanoyl)dihydrolipoyllysine + Thiamin diphosphate (R07604, EC 1.2.4.4). Catalysed by 2-oxoisovalerate dehydrogenase E1 component subunit alpha: BCKDHA; 2-oxoisovalerate dehydrogenase E1 component subunit beta: BCKDHB.
Thiamin diphosphate + 2-Oxoadipate => 4-Carboxy-1-hydroxybutyryl-ThPP. 2-Oxoadipate + Thiamin diphosphate <=> 4-Carboxy-1-hydroxybutyryl-ThPP + CO2 (R13166, EC 1.2.4.-). Catalysed by 2-oxoadipate dehydrogenase E1 component: DHTKD1 (121497342).
4-Carboxy-1-hydroxybutyryl-ThPP + Enzyme N6-(lipoyl)lysine <=> [Dihydrolipoyllysine-residue succinyltransferase] S-glutaryldihydrolipoyllysine + Thiamin diphosphate (R13167, EC 1.2.4.-). Catalysed by 2-oxoadipate dehydrogenase E1 component: DHTKD1.
[Dihydrolipoyllysine-residue succinyltransferase] S-glutaryldihydrolipoyllysine => Enzyme N6-(dihydrolipoyl)lysine + Glutaryl-CoA. Glutaryl-CoA + Enzyme N6-(dihydrolipoyl)lysine <=> CoA + [Dihydrolipoyllysine-residue succinyltransferase] S-glutaryldihydrolipoyllysine (R02571, EC 2.3.1.61). Catalysed by 2-oxoglutarate dehydrogenase E2 component (dihydrolipoamide succinyltransferase): DLST (121493341).
[Dihydrolipoyllysine-residue succinyltransferase] S-succinyldihydrolipoyllysine => Succinyl-CoA + Enzyme N6-(dihydrolipoyl)lysine. Succinyl-CoA + Enzyme N6-(dihydrolipoyl)lysine <=> CoA + [Dihydrolipoyllysine-residue succinyltransferase] S-succinyldihydrolipoyllysine (R02570, EC 2.3.1.61). Catalysed by 2-oxoglutarate dehydrogenase E2 component (dihydrolipoamide succinyltransferase): DLST.
Lipoyl-AMP => Enzyme N6-(lipoyl)lysine. Lipoyl-AMP + Lipoyl-carrier protein E2 <=> Enzyme N6-(lipoyl)lysine + AMP (R12450). Catalysed by lipoyltransferase 1: LIPT1.

## Modules complete in this genome
Glycine cleavage system (M00621)
Pyruvate oxidation, pyruvate => acetyl-CoA (M00307)
